Multi-process regulation > ROP-GTPase regulatory system > ROP GTPase effector activities
Beta vulgaris subsp. vulgaris, MapMan bin assignment (MapMan store resource 534)

Identifier: 27.5.5
Parent bin: Multi-process regulation > ROP-GTPase regulatory system
Child terms with annotated genes: Multi-process regulation > ROP-GTPase regulatory system > ROP GTPase effector activities > GTPase effector (RIP) (3); Multi-process regulation > ROP-GTPase regulatory system > ROP GTPase effector activities > GTPase effector (RIC) (5); Multi-process regulation > ROP-GTPase regulatory system > ROP GTPase effector activities > GTPase effector (BDR) (4)

Multi-process regulation > ROP-GTPase regulatory system > ROP GTPase effector activities > GTPase effector (RIP) (3):
bv4_094160_ojnf, bv9_225540_kxth, bv_007570_mdhp

Multi-process regulation > ROP-GTPase regulatory system > ROP GTPase effector activities > GTPase effector (RIC) (5):
- bv3_048760_pomz
- bv3_064660_ffks
- bv4_075210_ifgr
- bv7_165230_giwo
- bv8_200180_sidr

Multi-process regulation > ROP-GTPase regulatory system > ROP GTPase effector activities > GTPase effector (BDR) (4):
- bv2_024610_uixa
- bv4_085350_nfsz
- bv9_206310_ipdx
- bv6_137530_mjac
